Protein glycosylation in Lophotis ruficrista

Class: Protein modification. Proteins placed by automatic annotation (unreviewed entries).

Member: alpha-1,3-mannosyl-glycoprotein 2-beta-N-acetylglucosaminyltransferase (EC 2.4.1.101). Genes: Mgat1 (LOPRUF_R14660, A0A7K8KJS0)
  N(4)-(alpha-D-Man-(1->3)-[alpha-D-Man-(1->3)-[alpha-D-Man-(1->6)]-alpha-D-Man-(1->6)]-beta-D-Man-(1->4)-beta-D-GlcNAc-(1->4)-beta-D-GlcNAc)-L-asparaginyl-[protein] (N-glucan mannose isomer 5A1,2) + UDP-N-acetyl-alpha-D-glucosamine = N(4)-{beta-D-GlcNAc-(1->2)-alpha-D-Man-(1->3)-[alpha-D-Man-(1->3)-[alpha-D-Man-(1->6)]-alpha-D-Man-(1->6)]-beta-D-Man-(1->4)-beta-D-GlcNAc-(1->4)-beta-D-GlcNAc}-L-asparaginyl-[protein] + UDP + H(+) [RHEA:11456]
Member: alpha-1,6-mannosyl-glycoprotein 2-beta-N-acetylglucosaminyltransferase (EC 2.4.1.143). Genes: Mgat2 (LOPRUF_R14761, A0A7K8KJ25)
  an N(4)-{beta-D-GlcNAc-(1->2)-alpha-D-Man-(1->3)-[alpha-D-Man-(1->6)]-beta-D-Man-(1->4)-beta-D-GlcNAc-(1->4)-beta-D-GlcNAc}-L-asparaginyl-[protein] + UDP-N-acetyl-alpha-D-glucosamine = N(4)-{beta-D-GlcNAc-(1->2)-alpha-D-Man-(1->3)-[beta-D-GlcNAc-(1->2)-alpha-D-Man-(1->6)]-beta-D-Man-(1->4)-beta-D-GlcNAc-(1->4)-beta-D-GlcNAc}-L-asparaginyl-[protein] + UDP + H(+) [RHEA:12941]
Member: glycoprotein 6-alpha-L-fucosyltransferase (EC 2.4.1.68). Genes: Fut8 (LOPRUF_R01437, A0A7K8K9D4)
  N(4)-{beta-D-GlcNAc-(1->2)-alpha-D-Man-(1->3)-[beta-D-GlcNAc-(1->2)-alpha-D-Man-(1->6)]-beta-D-Man-(1->4)-beta-D-GlcNAc-(1->4)-beta-D-GlcNAc}-L-asparaginyl-[protein] + GDP-beta-L-fucose = an N(4)-{beta-D-GlcNAc-(1->2)-alpha-D-Man-(1->3)-[beta-D-GlcNAc-(1->2)-alpha-D-Man-(1->6)]-beta-D-Man-(1->4)-beta-D-GlcNAc-(1->4)-[alpha-L-Fuc-(1->6)]-beta-D-GlcNAc}-L-asparaginyl-[protein] + GDP + H(+) [RHEA:12985]
Member: dolichyldiphosphatase (EC 3.6.1.43). Genes: Dolpp1 (LOPRUF_R12123, A0A7K8KD29)
  a di-trans,poly-cis-dolichyl diphosphate + H2O = a di-trans,poly-cis-dolichyl phosphate + phosphate + H(+) [RHEA:14385]
Member: N-acetylgalactosaminide beta-1,3-galactosyltransferase (EC 2.4.1.122). Genes: C1galt1 (LOPRUF_R00869, A0A7K8JK04)
  an N-acetyl-alpha-D-galactosaminyl derivative + UDP-alpha-D-galactose = a beta-D-galactosyl-(1->3)-N-acetyl-alpha-D-galactosaminyl derivative + UDP + H(+) [RHEA:15621]
Member: alpha-1,6-mannosyl-glycoprotein 6-beta-N-acetylglucosaminyltransferase (EC 2.4.1.155). Genes: Mgat5 (LOPRUF_R13849, A0A7K8JVT9), Mgat5b (LOPRUF_R05383, A0A7K8JVV5)
  N(4)-{beta-D-GlcNAc-(1->2)-[beta-D-GlcNAc-(1->4)]-alpha-D-Man-(1->3)-[beta-D-GlcNAc-(1->2)-alpha-D-Man-(1->6)]-beta-D-Man-(1->4)-beta-D-GlcNAc-(1->4)-beta-D-GlcNAc}-L-asparaginyl-[protein] + UDP-N-acetyl-alpha-D-glucosamine = N(4)-{beta-D-GlcNAc-(1->2)-[beta-D-GlcNAc-(1->4)]-alpha-D-Man-(1->3)-[beta-D-GlcNAc-(1->2)-[beta-D-GlcNAc-(1->6)]-alpha-D-Man-(1->6)]-beta-D-Man-(1->4)-beta-D-GlcNAc-(1->4)-beta-D-GlcNAc}-L-asparaginyl-[protein] + UDP + H(+) [RHEA:16921]
Member: dolichyl-phosphate-mannose--protein mannosyltransferase (EC 2.4.1.109). Genes: Pomt1 (LOPRUF_R04615, A0A7K8JXD3)
  a di-trans,poly-cis-dolichyl beta-D-mannosyl phosphate + L-seryl-[protein] = 3-O-(alpha-D-mannosyl)-L-seryl-[protein] + a di-trans,poly-cis-dolichyl phosphate + H(+) [RHEA:17377]
  a di-trans,poly-cis-dolichyl beta-D-mannosyl phosphate + L-threonyl-[protein] = 3-O-(alpha-D-mannosyl)-L-threonyl-[protein] + a di-trans,poly-cis-dolichyl phosphate + H(+) [RHEA:53396]
Member: N-acetyllactosamine synthase (EC 2.4.1.90). Genes: B4galt4 (LOPRUF_R01849, A0A7K8JKS9)
  N-acetyl-D-glucosamine + UDP-alpha-D-galactose = beta-D-galactosyl-(1->4)-N-acetyl-D-glucosamine + UDP + H(+) [RHEA:17745]
Member: N-acetyllactosamine synthase (EC 2.4.1.90); neolactotriaosylceramide beta-1,4-galactosyltransferase (EC 2.4.1.275); beta-N-acetylglucosaminylglycopeptide beta-1,4-galactosyltransferase (EC 2.4.1.38). Genes: B4galt3_1 (LOPRUF_R05618, A0A7K8KJJ9)
  N-acetyl-D-glucosamine + UDP-alpha-D-galactose = beta-D-galactosyl-(1->4)-N-acetyl-D-glucosamine + UDP + H(+) [RHEA:17745]
  a beta-D-GlcNAc-(1->3)-beta-D-Gal-(1->4)-beta-D-Glc-(1<->1)-Cer(d18:1(4E)) + UDP-alpha-D-galactose = a neolactoside nLc4Cer(d18:1(4E)) + UDP + H(+) [RHEA:31499]
  an N-acetyl-beta-D-glucosaminyl derivative + UDP-alpha-D-galactose = a beta-D-galactosyl-(1->4)-N-acetyl-beta-D-glucosaminyl derivative + UDP + H(+) [RHEA:22932]
  a neolactoside IV(3)-beta-GlcNAc-nLc4Cer + UDP-alpha-D-galactose = a neolactoside nLc6Cer + UDP + H(+) [RHEA:62548]
  a beta-D-glucosylceramide + UDP-alpha-D-galactose = a beta-D-galactosyl-(1->4)-beta-D-glucosyl-(1<->1)-ceramide + UDP + H(+) [RHEA:62552]
Member: dolichyl-phosphate beta-D-mannosyltransferase (EC 2.4.1.83). Genes: Dpm1 (LOPRUF_R06049, A0A7K8K0J9)
  a di-trans,poly-cis-dolichyl phosphate + GDP-alpha-D-mannose = a di-trans,poly-cis-dolichyl beta-D-mannosyl phosphate + GDP [RHEA:21184]
Member: dolichyl-diphosphooligosaccharide--protein glycotransferase (EC 2.4.99.18). Genes: Stt3b (LOPRUF_R08905, A0A7K8JFM9), Stt3a (LOPRUF_R07181, A0A7K8KP11)
  a di-trans,poly-cis-dolichyl diphosphooligosaccharide + L-asparaginyl-[protein] = N(4)-(oligosaccharide-(1->4)-N-acetyl-beta-D-glucosaminyl-(1->4)-N-acetyl-beta-D-glucosaminyl)-L-asparaginyl-[protein] + a di-trans,poly-cis-dolichyl diphosphate + H(+) [RHEA:22980]
Member: galactosylgalactosylxylosylprotein 3-beta-glucuronosyltransferase (EC 2.4.1.135). Genes: B3gat1_0 (LOPRUF_R03215, A0A7K8JKS8), B3gat1_1 (LOPRUF_R04976, A0A7K8JUF3), B3gat2 (LOPRUF_R12912, A0A7K8K936)
  3-O-(beta-D-galactosyl-(1->3)-beta-D-galactosyl-(1->4)-beta-D-xylosyl)-L-seryl-[protein] + UDP-alpha-D-glucuronate = 3-O-(beta-D-GlcA-(1->3)-beta-D-Gal-(1->3)-beta-D-Gal-(1->4)-beta-D-Xyl)-L-seryl-[protein] + UDP + H(+) [RHEA:24168]
Member: GDP-Man:Man1GlcNAc2-PP-dolichol alpha-1,3-mannosyltransferase (EC 2.4.1.132); GDP-Man:Man2GlcNAc2-PP-dolichol alpha-1,6-mannosyltransferase (EC 2.4.1.257). Genes: Alg2 (LOPRUF_R08694, A0A7K8K2P5)
  a beta-D-Man-(1->4)-beta-D-GlcNAc-(1->4)-alpha-D-GlcNAc-diphospho-di-trans,poly-cis-dolichol + GDP-alpha-D-mannose = an alpha-D-Man-(1->3)-beta-D-Man-(1->4)-beta-D-GlcNAc-(1->4)-alpha-D-GlcNAc-diphospho-di-trans,poly-cis-dolichol + GDP + H(+) [RHEA:29515]
  an alpha-D-Man-(1->3)-beta-D-Man-(1->4)-beta-D-GlcNAc-(1->4)-alpha-D-GlcNAc-diphospho-di-trans,poly-cis-dolichol + GDP-alpha-D-mannose = an alpha-D-Man-(1->3)-[alpha-D-Man-(1->6)]-beta-D-Man-(1->4)-beta-D-GlcNAc-(1->4)-alpha-D-GlcNAc-diphospho-di-trans,poly-cis-dolichol + GDP + H(+) [RHEA:29519]
  a beta-D-Man-(1->4)-beta-D-GlcNAc-(1->4)-alpha-D-GlcNAc-diphospho-di-trans,poly-cis-dolichol + GDP-alpha-D-mannose = an alpha-D-Man-(1->6)-beta-D-Man-(1->4)-beta-D-GlcNAc-(1->4)-alpha-D-GlcNAc-diphospho-di-trans,poly-cis-dolichol + GDP + H(+) [RHEA:79023]
  an alpha-D-Man-(1->6)-beta-D-Man-(1->4)-beta-D-GlcNAc-(1->4)-alpha-D-GlcNAc-diphospho-di-trans,poly-cis-dolichol + GDP-alpha-D-mannose = an alpha-D-Man-(1->3)-[alpha-D-Man-(1->6)]-beta-D-Man-(1->4)-beta-D-GlcNAc-(1->4)-alpha-D-GlcNAc-diphospho-di-trans,poly-cis-dolichol + GDP + H(+) [RHEA:79027]
Member: GDP-Man:Man3GlcNAc2-PP-dolichol alpha-1,2-mannosyltransferase (EC 2.4.1.131). Genes: Alg11 (LOPRUF_R12931, A0A7K8KAW6)
  an alpha-D-Man-(1->3)-[alpha-D-Man-(1->6)]-beta-D-Man-(1->4)-beta-D-GlcNAc-(1->4)-alpha-D-GlcNAc-diphospho-di-trans,poly-cis-dolichol + 2 GDP-alpha-D-mannose = an alpha-D-Man-(1->2)-alpha-D-Man-(1->2)-alpha-D-Man-(1->3)-[alpha-D-Man-(1->6)]-beta-D-Man-(1->4)-beta-D-GlcNAc-(1->4)-alpha-D-GlcNAc-diphospho-di-trans,poly-cis-dolichol + 2 GDP + 2 H(+) [RHEA:29523]
Member: dolichyl-P-Man:Man5GlcNAc2-PP-dolichol alpha-1,3-mannosyltransferase (EC 2.4.1.258). Genes: Alg3 (LOPRUF_R05877, A0A7K8KIJ5)
  an alpha-D-Man-(1->2)-alpha-D-Man-(1->2)-alpha-D-Man-(1->3)-[alpha-D-Man-(1->6)]-beta-D-Man-(1->4)-beta-D-GlcNAc-(1->4)-alpha-D-GlcNAc-diphospho-di-trans,poly-cis-dolichol + a di-trans,poly-cis-dolichyl beta-D-mannosyl phosphate = an alpha-D-Man-(1->2)-alpha-D-Man-(1->2)-alpha-D-Man-(1->3)-[alpha-D-Man-(1->3)-alpha-D-Man-(1->6)]-beta-D-Man-(1->4)-beta-D-GlcNAc-(1->4)-alpha-D-GlcNAc-diphospho-di-trans,poly-cis-dolichol + a di-trans,poly-cis-dolichyl phosphate + H(+) [RHEA:29527]
Member: dolichyl-P-Man:Man7GlcNAc2-PP-dolichol alpha-1,6-mannosyltransferase (EC 2.4.1.260). Genes: Alg12 (LOPRUF_R14145, A0A7K8JUH2)
  an alpha-D-Man-(1->2)-alpha-D-Man-(1->2)-alpha-D-Man-(1->3)-[alpha-D-Man-(1->2)-alpha-D-Man-(1->3)-alpha-D-Man-(1->6)]-beta-D-Man-(1->4)-beta-D-GlcNAc-(1->4)-alpha-D-GlcNAc-diphospho-di-trans,poly-cis-dolichol + a di-trans,poly-cis-dolichyl beta-D-mannosyl phosphate = an alpha-D-Man-(1->2)-alpha-D-Man-(1->2)-alpha-D-Man-(1->3)-[alpha-D-Man-(1->2)-alpha-D-Man-(1->3)-[alpha-D-Man-(1->6)]-alpha-D-Man-(1->6)]-beta-D-Man-(1->4)-beta-D-GlcNAc-(1->4)-alpha-D-GlcNAc-diphospho-di-trans,poly-cis-dolichol + a di-trans,poly-cis-dolichyl phosphate + H(+) [RHEA:29535]
Member: dolichyl-P-Glc:Man9GlcNAc2-PP-dolichol alpha-1,3-glucosyltransferase (EC 2.4.1.267). Genes: Alg6 (LOPRUF_R02446, A0A7K8K7L9)
  an alpha-D-Man-(1->2)-alpha-D-Man-(1->2)-alpha-D-Man-(1->3)-[alpha-D-Man-(1->2)-alpha-D-Man-(1->3)-[alpha-D-Man-(1->2)-alpha-D-Man-(1->6)]-alpha-D-Man-(1->6)]-beta-D-Man-(1->4)-beta-D-GlcNAc-(1->4)-alpha-D-GlcNAc-diphospho-di-trans,poly-cis-dolichol + a di-trans,poly-cis-dolichyl beta-D-glucosyl phosphate = an alpha-D-Glc-(1->3)-alpha-D-Man-(1->2)-alpha-D-Man-(1->2)-alpha-D-Man-(1->3)-[alpha-D-Man-(1->2)-alpha-D-Man-(1->3)-[alpha-D-Man-(1->2)-alpha-D-Man-(1->6)]-alpha-D-Man-(1->6)]-beta-D-Man-(1->4)-beta-D-GlcNAc-(1->4)-alpha-D-GlcNAc-diphospho-di-trans,poly-cis-dolichol + a di-trans,poly-cis-dolichyl phosphate + H(+) [RHEA:30635]
Member: glucosylceramide beta-1,4-galactosyltransferase (EC 2.4.1.274). Genes: B4galt5 (LOPRUF_R03664, A0A7K8JNP8), B4galt6 (LOPRUF_R07295, A0A7K8KDX2)
  a beta-D-glucosyl-(1<->1')-N-acylsphing-4-enine + UDP-alpha-D-galactose = a beta-D-Gal-(1->4)-beta-D-Glc-(1<->1)-Cer(d18:1(4E)) + UDP + H(+) [RHEA:31495]
Member: protein O-mannose beta-1,4-N-acetylglucosaminyltransferase (EC 2.4.1.312). Genes: Pomgnt2 (LOPRUF_R13535, A0A7K8JM99)
  3-O-(alpha-D-mannosyl)-L-threonyl-[protein] + UDP-N-acetyl-alpha-D-glucosamine = 3-O-(N-acetyl-beta-D-glucosaminyl-(1->4)-alpha-D-mannosyl)-L-threonyl-[protein] + UDP + H(+) [RHEA:37663]
Member: polypeptide N-acetylgalactosaminyltransferase (EC 2.4.1.41). Genes: Galnt10 (LOPRUF_R01596, A0A7K8JH28), Galnt14 (LOPRUF_R08181, A0A7K8JPJ1), Galnt2 (LOPRUF_R00203, A0A7K8JPX4), Galnt16 (LOPRUF_R03926, A0A7K8JYY2), Galnt7 (LOPRUF_R09870, A0A7K8K7J3), Galntl6 (LOPRUF_R09868, A0A7K8K7M6), Galnt11 (LOPRUF_R02786, A0A7K8K9N7), Galnt6 (LOPRUF_R12631, A0A7K8KHB1), Galnt3 (LOPRUF_R08526, A0A7K8KIS6)
  L-threonyl-[protein] + UDP-N-acetyl-alpha-D-galactosamine = a 3-O-[N-acetyl-alpha-D-galactosaminyl]-L-threonyl-[protein] + UDP + H(+) [RHEA:52424]
  L-seryl-[protein] + UDP-N-acetyl-alpha-D-galactosamine = a 3-O-[N-acetyl-alpha-D-galactosaminyl]-L-seryl-[protein] + UDP + H(+) [RHEA:23956]
Member: ditrans,polycis-polyprenyl diphosphate synthase [(2E,6E)-farnesyl diphosphate specific] (EC 2.5.1.87). Genes: Nus1 (LOPRUF_R08397, A0A7K8K2R7)
  n isopentenyl diphosphate + (2E,6E)-farnesyl diphosphate = a di-trans,poly-cis-polyprenyl diphosphate + n diphosphate [RHEA:53008]
Member: D-ribitol-5-phosphate cytidylyltransferase (EC 2.7.7.40). Genes: Ispd (LOPRUF_R05176, A0A7K8JIK6)
  D-ribose 5-phosphate + CTP + H(+) = CDP-D-ribose + diphosphate [RHEA:53872]
  D-ribulose 5-phosphate + CTP + H(+) = CDP-D-ribulose + diphosphate [RHEA:53612]
  D-ribitol 5-phosphate + CTP + H(+) = CDP-L-ribitol + diphosphate [RHEA:12456]
Member. Genes: Pomgnt1 (LOPRUF_R07731, A0A7K8K2X4)
  3-O-(alpha-D-mannosyl)-L-threonyl-[protein] + UDP-N-acetyl-alpha-D-glucosamine = 3-O-(N-acetyl-beta-D-glucosaminyl-(1->2)-alpha-D-mannosyl)-L-threonyl-[protein] + UDP + H(+) [RHEA:54128]
Member. Genes: Fut7 (LOPRUF_R06827, A0A7K8KCR5)
  an N-acetyl-alpha-neuraminyl-(2->3)-beta-D-galactosyl-(1->4)-N-acetyl-beta-D-glucosaminyl derivative + GDP-beta-L-fucose = an alpha-Neu5Ac-(2->3)-beta-D-Gal-(1->4)-[alpha-L-Fuc-(1->3)]-beta-D-GlcNAc derivative + GDP + H(+) [RHEA:56076]
Member: 4-galactosyl-N-acetylglucosaminide 3-alpha-L-fucosyltransferase (EC 2.4.1.152). Genes: Fut9 (LOPRUF_R14610, A0A7K8K9H9)
  an N-acetyl-alpha-neuraminyl-(2->3)-beta-D-galactosyl-(1->4)-N-acetyl-beta-D-glucosaminyl derivative + GDP-beta-L-fucose = an alpha-Neu5Ac-(2->3)-beta-D-Gal-(1->4)-[alpha-L-Fuc-(1->3)]-beta-D-GlcNAc derivative + GDP + H(+) [RHEA:56076]
  a beta-D-galactosyl-(1->4)-N-acetyl-beta-D-glucosaminyl derivative + GDP-beta-L-fucose = a beta-D-galactosyl-(1->4)-[alpha-L-fucosyl-(1->3)]-N-acetyl-beta-D-glucosaminyl derivative + GDP + H(+) [RHEA:14257]
  a neolactoside nLc4Cer + GDP-beta-L-fucose = a neolactoside III(3)-alpha-Fuc-nLc4Cer + GDP + H(+) [RHEA:48376]
  an alpha-Neu5Ac-(2->3)-beta-D-Gal-(1->4)-beta-D-GlcNAc-(1->3)-beta-D-Gal-(1->4)-beta-D-GlcNAc derivative + GDP-beta-L-fucose = an alpha-Neu5Ac-(2->3)-beta-D-Gal-(1->4)-beta-D-GlcNAc-(1->3)-beta-D-Gal-(1->4)-[alpha-L-Fuc-(1->3)]-beta-D-GlcNAc derivative + GDP + H(+) [RHEA:68044]
  beta-D-Gal-(1->4)-beta-D-GlcNAc-(1->3)-beta-D-Gal-(1->4)-D-Glc + GDP-beta-L-fucose = beta-D-Gal-(1->4)-[alpha-L-Fuc-(1->3)]-beta-D-GlcNAc-(1->3)-beta-D-Gal-(1->4)-D-Glc + GDP + H(+) [RHEA:77187]
  alpha-D-galactosyl-(1->3)-beta-D-galactosyl-(1->4)-N-acetyl-beta-D-glucosaminyl-(1->3)-beta-D-galactosyl-(1->4)-beta-D-glucosyl-(1<->1')-ceramide + GDP-beta-L-fucose = a neolactoside IV(3)-alpha-Gal,III(3)-alpha-Fuc-nLc4Cer + GDP + H(+) [RHEA:48380]
  an alpha-L-Fuc-(1->2)-beta-D-Gal-(1->4)-beta-D-GlcNAc derivative + GDP-beta-L-fucose = an alpha-L-Fuc-(1->2)-beta-D-Gal-(1->4)-[alpha-L-Fuc-(1->3)]-beta-D-GlcNAc derivative + GDP + H(+) [RHEA:77191]
  alpha-N-glycoloylneuraminosyl-(2->3)-beta-D-galactosyl-(1->4)-N-acetyl-beta-D-glucosaminyl-(1->3)-beta-D-galactosyl-(1->4)-N-acetyl-beta-D-glucosaminyl-(1->3)-beta-D-galactosyl-(1->4)-beta-D-glucosyl-(1<->1')-ceramide + GDP-beta-L-fucose = alpha-N-glycoloylneuraminosyl-(2->3)-beta-D-galactosyl-(1->4)-N-acetyl-beta-D-glucosaminyl-(1->3)-beta-D-galactosyl-(1->4)-[alpha-L-fucosyl-(1->3)]-N-acetyl-beta-D-glucosaminyl-(1->3)-beta-D-galactosyl-(1->4)-beta-D-glucosyl-(1<->1')-ceramide + GDP + H(+) [RHEA:48388]
Member: 4-galactosyl-N-acetylglucosaminide 3-alpha-L-fucosyltransferase (EC 2.4.1.152); 3-galactosyl-N-acetylglucosaminide 4-alpha-L-fucosyltransferase (EC 2.4.1.65). Genes: Fut6 (LOPRUF_R04182, A0A7K8KG28)
  an N-acetyl-alpha-neuraminyl-(2->3)-beta-D-galactosyl-(1->4)-N-acetyl-beta-D-glucosaminyl derivative + GDP-beta-L-fucose = an alpha-Neu5Ac-(2->3)-beta-D-Gal-(1->4)-[alpha-L-Fuc-(1->3)]-beta-D-GlcNAc derivative + GDP + H(+) [RHEA:56076]
  a beta-D-galactosyl-(1->4)-N-acetyl-beta-D-glucosaminyl derivative + GDP-beta-L-fucose = a beta-D-galactosyl-(1->4)-[alpha-L-fucosyl-(1->3)]-N-acetyl-beta-D-glucosaminyl derivative + GDP + H(+) [RHEA:14257]
  an alpha-Neu5Ac-(2->3)-beta-D-Gal-(1->4)-beta-D-GlcNAc-(1->3)-beta-D-Gal-(1->4)-[alpha-L-Fuc-(1->3)]-beta-D-GlcNAc derivative + GDP-beta-L-fucose = an alpha-Neu5Ac-(2->3)-beta-D-Gal-(1->4)-[alpha-L-Fuc-(1->3)]-beta-D-GlcNAc-(1->3)-beta-D-Gal-(1->4)-[alpha-L-Fuc-(1->3)]-beta-D-GlcNAc derivative + GDP + H(+) [RHEA:52864]
  beta-D-galactosyl-(1->4)-N-acetyl-D-glucosamine + GDP-beta-L-fucose = beta-D-galactosyl-(1->4)-[alpha-L-fucosyl-(1->3)]-N-acetyl-D-glucosamine + GDP + H(+) [RHEA:62824]
  a beta-D-galactosyl-(1->3)-N-acetyl-beta-D-glucosaminyl derivative + GDP-beta-L-fucose = a beta-D-galactosyl-(1->3)-[alpha-L-fucosyl-(1->4)]-N-acetyl-beta-D-glucosaminyl derivative + GDP + H(+) [RHEA:23628]
  an alpha-Neu5Ac-(2->3)-beta-D-Gal-(1->3)-D-GlcNAc derivative + GDP-beta-L-fucose = an alpha-Neu5Ac-(2->3)-beta-D-Gal-(1->3)-[alpha-L-Fuc-(1->4)]-beta-D-GlcNAc derivative + GDP + H(+) [RHEA:62904]
Member: 4-galactosyl-N-acetylglucosaminide 3-alpha-L-fucosyltransferase (EC 2.4.1.152). Genes: Fut4 (LOPRUF_R14579, A0A7K8K2L2)
  an N-acetyl-alpha-neuraminyl-(2->3)-beta-D-galactosyl-(1->4)-N-acetyl-beta-D-glucosaminyl derivative + GDP-beta-L-fucose = an alpha-Neu5Ac-(2->3)-beta-D-Gal-(1->4)-[alpha-L-Fuc-(1->3)]-beta-D-GlcNAc derivative + GDP + H(+) [RHEA:56076]
  a beta-D-galactosyl-(1->4)-N-acetyl-beta-D-glucosaminyl derivative + GDP-beta-L-fucose = a beta-D-galactosyl-(1->4)-[alpha-L-fucosyl-(1->3)]-N-acetyl-beta-D-glucosaminyl derivative + GDP + H(+) [RHEA:14257]
  an alpha-Neu5Ac-(2->3)-beta-D-Gal-(1->4)-beta-D-GlcNAc-(1->3)-beta-D-Gal-(1->4)-beta-D-GlcNAc derivative + GDP-beta-L-fucose = an alpha-Neu5Ac-(2->3)-beta-D-Gal-(1->4)-beta-D-GlcNAc-(1->3)-beta-D-Gal-(1->4)-[alpha-L-Fuc-(1->3)]-beta-D-GlcNAc derivative + GDP + H(+) [RHEA:68044]
  an alpha-Neu5Ac-(2->3)-beta-D-Gal-(1->4)-beta-D-GlcNAc6S derivative + GDP-beta-L-fucose = an alpha-Neu5Ac-(2->3)-beta-D-Gal-(1->4)-[alpha-L-Fuc-(1->3)]-beta-D-GlcNAc6S derivative + GDP + H(+) [RHEA:62004]
Member. Genes: Uggt1 (LOPRUF_R12976, A0A7K8K127)
  N(4)-(alpha-D-Man-(1->2)-alpha-D-Man-(1->2)-alpha-D-Man-(1->3)-[alpha-D-Man-(1->2)-alpha-D-Man-(1->3)-[alpha-D-Man-(1->2)-alpha-D-Man-(1->6)]-alpha-D-Man-(1->6)]-beta-D-Man-(1->4)-beta-D-GlcNAc-(1->4)-beta-D-GlcNAc)-L-asparaginyl-[protein] (N-glucan mannose isomer 9A1,2,3B1,2,3) + UDP-alpha-D-glucose = N(4)-(alpha-D-Glc-(1->3)-alpha-D-Man-(1->2)-alpha-D-Man-(1->2)-alpha-D-Man-(1->3)-[alpha-D-Man-(1->2)-alpha-D-Man-(1->3)-[alpha-D-Man-(1->2)-alpha-D-Man-(1->6)]-alpha-D-Man-(1->6)]-beta-D-Man-(1->4)-beta-D-GlcNAc-(1->4)-beta-D-GlcNAc)-L-asparaginyl-[protein] + UDP + H(+) [RHEA:61304]
Member: peptide-O-fucosyltransferase (EC 2.4.1.221). Genes: Fut11 (LOPRUF_R03108, A0A7K8JIN1), Pofut1 (LOPRUF_R06353, A0A7K8KBH9), Fut10 (LOPRUF_R09987, A0A7K8KCG9)
  L-threonyl-[protein] + GDP-beta-L-fucose = 3-O-(alpha-L-fucosyl)-L-threonyl-[protein] + GDP + H(+) [RHEA:70491]
  L-seryl-[protein] + GDP-beta-L-fucose = 3-O-(alpha-L-fucosyl)-L-seryl-[protein] + GDP + H(+) [RHEA:63644]
Other members. Genes: Tmtc2 (LOPRUF_R03536, A0A7K8JHR6), Tmtc1 (LOPRUF_R10191, A0A7K8JII3), Rpn1 (LOPRUF_R07449, A0A7K8JIZ7), B4galt2 (LOPRUF_R11971, A0A7K8JJ71), B4galt3_0 (LOPRUF_R03214, A0A7K8JKS1), Rpn2 (LOPRUF_R01852, A0A7K8JV56), B4galt1 (LOPRUF_R06615, A0A7K8JVP6), Galnt1 (LOPRUF_R14207, A0A7K8JWF0), Dpm2 (LOPRUF_R00504, A0A7K8JY18), Galnt4 (LOPRUF_R14710, A0A7K8JY33), Tmtc3 (LOPRUF_R13088, A0A7K8JZ28), Magt1 (LOPRUF_R02467, A0A7K8K163), Tmtc4 (LOPRUF_R08692, A0A7K8K2C5), Ext1c (LOPRUF_R00561, A0A7K8K4Y5), Pomt2 (LOPRUF_R03869, A0A7K8K5R6), Ext1 (LOPRUF_R02973, A0A7K8K729), Galnt5 (LOPRUF_R01151, A0A7K8K7B0), Galnt17 (LOPRUF_R09859, A0A7K8K7R7), Ogt (LOPRUF_R13347, A0A7K8K8E0), Galnt8 (LOPRUF_R14603, A0A7K8K8J8), Ddost_0 (LOPRUF_R06579, A0A7K8KCQ5), Ddost_1 (LOPRUF_R15422, A0A7K8KDB0), Tusc3 (LOPRUF_R11603, A0A7K8KE64), Ostc (LOPRUF_R08581, A0A7K8KED0), Alg8 (LOPRUF_R08493, A0A7K8KER0), Alg9 (LOPRUF_R08745, A0A7K8KFB6), Dad1 (LOPRUF_R01338, A0A7K8KH24), Dpm3 (LOPRUF_R14794, A0A7K8KPB5)
